# Ighv6-6
Organism: Mus musculus (translated from human by orthology)
Evidence: text mining, prediction, high-throughput screens or automatic expansion of pathway diagrams; not curated as such by hand
Identifier: A0A075B5T3

Text-mined or predicted regulation:
1. Transcription factors without a cited paper, each regulates transcription of Ighv6-6: Ctcf, Tfap2c [PAZAR, DoRothEA confidence D]